Fatty acid beta-oxidation in Neolewinella aquimaris

Class: Lipid metabolism. Proteins placed by automatic annotation (unreviewed entries).

Member: 3-hydroxyacyl-CoA dehydrogenase (EC 1.1.1.35). Genes: GGR28_000927 (A0A840DYI3), GGR28_001052 (A0A840E9F8)
  a (3S)-3-hydroxyacyl-CoA + NAD(+) = a 3-oxoacyl-CoA + NADH + H(+) [RHEA:22432]
Other members. Genes: GGR28_000071 (A0A840DX03)
